MapMan bin: Lipid metabolism > fatty acid biosynthesis > plastidial fatty acid synthase (ptFAS) system > ketoacyl-ACP synthase (ptKAS) activities
Species: Trochodendron aralioides
Database: MapMan bin assignment (PLAZA 5.0)
Identifier: 5.1.4.2
Parent bin: Lipid metabolism > fatty acid biosynthesis > plastidial fatty acid synthase (ptFAS) system
Child terms with annotated genes: Lipid metabolism > fatty acid biosynthesis > plastidial fatty acid synthase (ptFAS) system > ketoacyl-ACP synthase (ptKAS) activities > ketoacyl-ACP synthase I (4); Lipid metabolism > fatty acid biosynthesis > plastidial fatty acid synthase (ptFAS) system > ketoacyl-ACP synthase (ptKAS) activities > ketoacyl-ACP synthase II (2); Lipid metabolism > fatty acid biosynthesis > plastidial fatty acid synthase (ptFAS) system > ketoacyl-ACP synthase (ptKAS) activities > ketoacyl-ACP synthase III (2)

Lipid metabolism > fatty acid biosynthesis > plastidial fatty acid synthase (ptFAS) system > ketoacyl-ACP synthase (ptKAS) activities > ketoacyl-ACP synthase I (4):
TAR624G0414, TAR626G0452, TAR629G1474, TAR636G1378

Lipid metabolism > fatty acid biosynthesis > plastidial fatty acid synthase (ptFAS) system > ketoacyl-ACP synthase (ptKAS) activities > ketoacyl-ACP synthase II (2):
- TAR468G0002
- TAR624G1377

Lipid metabolism > fatty acid biosynthesis > plastidial fatty acid synthase (ptFAS) system > ketoacyl-ACP synthase (ptKAS) activities > ketoacyl-ACP synthase III (2):
TAR629G0380 TAR636G2130
